alpha-Linolenic acid metabolism - Nomia melanderi (Alkali bee)
KEGG pathway nmea00592
Organism: Nomia melanderi (Alkali bee) (Eukaryotes > Animals > Insects > Hymenoptera)
Genes are placed on KEGG's reference pathway by orthology. The organism may not use every step.
Class: Metabolism > Lipid metabolism

[Reactions]
  OPC8-CoA => trans-2-Enoyl-OPC8-CoA. OPC8-CoA + FAD <=> trans-2-Enoyl-OPC8-CoA + FADH2 (R07888, EC 1.3.3.6). Catalysed by acyl-CoA oxidase: 116431488, 116425411.
  OPC6-CoA => trans-2-Enoyl-OPC6-CoA. OPC6-CoA + FAD <=> trans-2-Enoyl-OPC6-CoA + FADH2 (R07892, EC 1.3.3.6). Catalysed by acyl-CoA oxidase: 116431488, 116425411.
  OPC4-CoA => trans-2-Enoyl-OPC4-CoA. OPC4-CoA + FAD <=> trans-2-Enoyl-OPC4-CoA + FADH2 (R07896, EC 1.3.3.6). Catalysed by acyl-CoA oxidase: 116431488, 116425411.
  Phosphatidylcholine => (9Z,12Z,15Z)-Octadecatrienoic acid. Phosphatidylcholine + H2O <=> 1-Acyl-sn-glycero-3-phosphocholine + (9Z,12Z,15Z)-Octadecatrienoic acid (R07859, EC 3.1.1.4). Catalysed by secretory phospholipase A2: GXIVsPLA2 (116427209), 116427502, 116429520, 116426717; calcium-independent phospholipase A2: iPLA2-VIA (116428671).
